Pathway: Nicotinate and nicotinamide metabolism - Alkalihalobacillus sp. LMS39
KEGG pathway alkl00760
Organism: Alkalihalobacillus sp. LMS39 (Prokaryotes > Bacteria > Bacilli > Alkalihalobacillus)
Projected from a reference pathway through KEGG orthologs, so not all of it need apply to this organism.
Class: Metabolism > Metabolism of cofactors and vitamins

[NAD biosynthesis, aspartate => quinolinate => NAD (module M00115, complete in this genome)]
Step 1: L-Aspartate => Iminoaspartate. L-Aspartate + Oxygen <=> Iminoaspartate + Hydrogen peroxide (R00481, EC 1.4.3.16). Catalysed by L-aspartate oxidase: nadB (MM271_07935).
Step 2: Iminoaspartate => Quinolinate. Quinolinate + 2 H2O + Orthophosphate <=> Iminoaspartate + Glycerone phosphate (R04292, EC 2.5.1.72). Catalysed by quinolinate synthase: nadA (MM271_07945).
Step 3: Quinolinate => Nicotinate D-ribonucleotide. Nicotinate D-ribonucleotide + Diphosphate + CO2 <=> Quinolinate + 5-Phospho-alpha-D-ribose 1-diphosphate (R03348, EC 2.4.2.19). Catalysed by nicotinate-nucleotide pyrophosphorylase (carboxylating): nadC (MM271_07940).
Step 4: Nicotinate D-ribonucleotide <=> Deamino-NAD+. ATP + Nicotinate D-ribonucleotide <=> Diphosphate + Deamino-NAD+ (R03005, EC 2.7.7.18). Catalysed by nicotinate-nucleotide adenylyltransferase: nadD (MM271_03145), MM271_08455.
Step 5: Deamino-NAD+ => NAD+. ATP + Deamino-NAD+ + Ammonia <=> AMP + Diphosphate + NAD+ (R00189, EC 6.3.1.5). Catalysed by NAD+ synthase: nadE (MM271_15515).

[Further reactions]
2-Formylglutarate => (S)-2-(Hydroxymethyl)glutarate. 2-Formylglutarate + NADH + H+ <=> (S)-2-(Hydroxymethyl)glutarate + NAD+ (R07985, EC 1.1.1.291). Catalysed by 2-hydroxymethylglutarate dehydrogenase: MM271_17440.
Nicotinate D-ribonucleotide <=> Nicotinate. Nicotinate D-ribonucleotide + Diphosphate + ADP + Orthophosphate <=> Nicotinate + 5-Phospho-alpha-D-ribose 1-diphosphate + ATP + H2O + H+ (R01724, EC 6.3.4.21). Catalysed by nicotinate phosphoribosyltransferase: MM271_03140, MM271_20160.
Nicotinate D-ribonucleotide => Nicotinate D-ribonucleoside. Nicotinate D-ribonucleotide + H2O <=> Nicotinate D-ribonucleoside + Orthophosphate (R03346, EC 3.1.3.5). Catalysed by 5'/3'-nucleotidase: surE (MM271_22175).
Nicotinate D-ribonucleoside <=> Nicotinate. Nicotinate D-ribonucleoside + Orthophosphate <=> Nicotinate + alpha-D-Ribose 1-phosphate + H+ (R02295, EC 2.4.2.1). Catalysed by purine-nucleoside phosphorylase: MM271_06725, MM271_11225, MM271_11230.
Nicotinamide D-ribonucleotide <=> NAD+. ATP + Nicotinamide D-ribonucleotide <=> Diphosphate + NAD+ (R00137, EC 2.7.7.18). Catalysed by nicotinate-nucleotide adenylyltransferase: nadD, MM271_08455.
NAD+ => NADP+. ATP + NAD+ <=> ADP + NADP+ (R00104, EC 2.7.1.23). Catalysed by NAD+ kinase: MM271_18300, MM271_20025.
Nicotinamide D-ribonucleotide => Nicotinamide-beta-riboside. Nicotinamide D-ribonucleotide + H2O <=> Nicotinamide-beta-riboside + Orthophosphate (R02323, EC 3.1.3.5). Catalysed by 5'/3'-nucleotidase: surE.
Nicotinamide-beta-riboside <=> Nicotinamide. Nicotinamide-beta-riboside + Orthophosphate <=> Nicotinamide + alpha-D-Ribose 1-phosphate (R02294, EC 2.4.2.1). Catalysed by purine-nucleoside phosphorylase: MM271_06725, MM271_11225, MM271_11230.

[Modules complete in this genome]
NAD biosynthesis, aspartate => quinolinate => NAD (M00115)
